Cobalamine/B12 biosynthesis in Nitratifractor salsuginis DSM 16511

Genome GCF_000186245.1 (Campylobacterota); 1 of 24 orthologous groups present.

- CysG, Uroporphyrinogen-III C-methyltransferase (COG0007; EC 2.1.1.107): NITSA_RS08145 (WP_148224964.1, 245 aa)
  uroporphyrinogen III + 2 S-adenosyl-L-methionine = precorrin-2 + 2 S-adenosyl-L-homocysteine + H(+)
Not found in this genome: CobF (COG2243), CobJ (COG1010), CobM (COG2875), CobK (COG2099), CobL (COG2241), CobL (COG2242), CobH (COG2082), CobB (COG1797), CobN (COG1429), CobT2 (COG4547), BtuR (COG2109), PduO (COG2096), CobQ (COG1492), CbiB (COG1270), CobY (COG2266), CobU (COG2087), CobS (COG0368), CbiK (COG4822), SirB (COG2138), CbiG (COG2073), CbiD (COG1903), CobT (COG2038), CbiZ (COG1865)
